Polypeptide chain elongation in Streptomyces luteogriseus

Class: Protein biosynthesis. Proteins placed by automatic annotation (unreviewed entries).

Other members. Genes: efp (BJ965_006391, A0A7W7GKH4)
